2-deoxy-D-ribose 1-phosphate degradation in Collichthys lucidus

Class: Carbohydrate degradation. Proteins placed by automatic annotation (unreviewed entries).

Sub-pathway: D-glyceraldehyde 3-phosphate and acetaldehyde from 2-deoxy-alpha-D-ribose 1-phosphate
Step 2 of 2: deoxyribose-phosphate aldolase (EC 4.1.2.4). Genes: D9C73_019244 (A0A4U5VDP1)
  2-deoxy-D-ribose 5-phosphate = D-glyceraldehyde 3-phosphate + acetaldehyde [RHEA:12821]
